Acetyl-CoA biosynthesis in Williamsia limnetica

Class: Metabolic intermediate biosynthesis. Proteins placed by automatic annotation (unreviewed entries).

Sub-pathway: acetyl-CoA from acetate
Step 1 of 2: acetate kinase (EC 2.7.2.1). Genes: ackA (DFR67_10772, A0A318RLN7)
  acetate + ATP = acetyl phosphate + ADP [RHEA:11352]
Step 2 of 2: phosphate acetyltransferase (EC 2.3.1.8). Genes: DFR67_10773 (A0A318RV48)
  acetyl-CoA + phosphate = acetyl phosphate + CoA [RHEA:19521]
